A KEGG organism pathway
Organism: Lacticaseibacillus paracasei BL23 (Prokaryotes > Bacteria > Bacilli > Lacticaseibacillus)
Derived from the reference map by orthology, which does not show that the pathway is active here.

Reactions:
(Indol-3-yl)acetamide => Indole-3-acetate. (Indol-3-yl)acetamide + H2O <=> Indole-3-acetate + Ammonia (R03096, EC 3.5.1.4). Catalysed by amidase: nylA (LCABL_24640).
2-Oxoadipate => Glutaryl-CoA. 2-Oxoadipate + CoA + NAD+ <=> Glutaryl-CoA + CO2 + NADH + H+ (R01933, EC 1.2.1.-). Catalysed by dihydrolipoyl dehydrogenase: pdhD (LCABL_15390), bkdD (LCABL_16690).
Acetoacetyl-CoA => Acetyl-CoA. 2 Acetyl-CoA <=> CoA + Acetoacetyl-CoA (R00238, EC 2.3.1.9). Catalysed by acetyl-CoA C-acetyltransferase: thlA (LCABL_20050).

The pathway described above: Tryptophan metabolism - Lacticaseibacillus paracasei BL23
KEGG pathway lcb00380
Class: Metabolism > Amino acid metabolism
